Strigolactone signaling

Organism: Chara braunii
Source: Plant Reactome R-CBA-5654828; GO: response to strigolactone (GO:1902347)

Inferred computationally, by protein orthology, from the curated rice pathway; names of forms and residue numbers follow that pathway's proteins.

Parent pathway: Hormone signaling, transport, and metabolism; Shoot gravitropism: development, growth, and architecture of shoot in response to gravity
Contains the pathways:
- Strigolactone biosynthesis

Members (sub-pathways included) (1): CBR_g4855